Organism: Ferrimonas aestuarii. Proteins placed by automatic annotation (unreviewed entries).

Sub-pathway: S-adenosyl-L-methionine from L-methionine
Step 1 of 1: methionine adenosyltransferase (EC 2.5.1.6). Genes: metK (FCL42_15225, A0A4U1BLL0)
  L-methionine + ATP + H2O = S-adenosyl-L-methionine + phosphate + diphosphate [RHEA:21080]

Pathway: S-adenosyl-L-methionine biosynthesis (amino-acid biosynthesis) in Ferrimonas aestuarii.
